Organism: Xenopus tropicalis

Inferred computationally, by protein orthology, from the curated human pathway; names of forms and residue numbers follow that pathway's proteins.

Steps in order:

1. Formation of the MCC complex
Inputs: BUB1B + CDC20 + BUB3 + MAD2L1
Outputs: Mitotic checkpoint complex
Takes place in: cytosol
Where:
  Mitotic checkpoint complex = complex of BUB1B, CDC20, MAD2L1, BUB3
References, PMID: 11535616
Follows, from another pathway: Release of activated MAD2 from kinetochores
Followed by: step 2

2. Binding of the MCC complex to the APC/C complex
Inputs: Mitotic checkpoint complex + phosphorylated anaphase promoting complex (APC/C)
Outputs: MCC:APC/C complex
Takes place in: cytosol
Where:
  phosphorylated anaphase promoting complex (APC/C) = complex of ANAPC4, ANAPC5, CDC16, Ghost homologue of UBE2E1, anapc10, Ghost homologue of ANAPC16, Ghost homologue of UBE2S, anapc15, ANAPC7, CDC27, anapc11, Ghost homologue of UBE2D1, ANAPC2, ANAPC1, CDC23, Ghost homologue of UBE2C, CDC26
  MCC:APC/C complex = complex of Mitotic checkpoint complex, phosphorylated anaphase promoting complex (APC/C)
References, PMID: 11535616
Leads on, in another pathway, to: Association of Cyclin A with the APC/C; Activation of APC/C:Cdc20 by dissociation of Cdc20:phospho-APC/C from Cdc20:phospho-APC/C:Mad2:Bub3:BubR1; Ubiquitination of Cyclin A by APC/C:Cdc20 complex

Genes (16): anapc1, anapc10, anapc11, anapc15, anapc2, anapc4, anapc5, anapc7, bub1b, bub3, cdc16, cdc20, cdc23, cdc26, cdc27, mad2l1

These steps make up the pathway: Inactivation of APC/C via direct inhibition of the APC/C complex
Reactome R-XTR-141430

Parent pathway: Inhibition of the proteolytic activity of APC/C required for the onset of anaphase by mitotic spindle checkpoint components

References, PMID: 9637688, 14593737, 11535616